Organism: Davidia involucrata
Source: MapMan bin assignment (PLAZA 5.0)

Genes assigned to this bin (1):
- Dinv34812

MapMan bin: Carbohydrate metabolism > starch metabolism > degradation > sugar translocation > glucose transporter (GlcT)
Identifier: 3.2.3.4.2
Parent bin: Carbohydrate metabolism > starch metabolism > degradation > sugar translocation
